Protoheme biosynthesis in Maridesulfovibrio salexigens DSM 2638

Class: Porphyrin-containing compound metabolism. Proteins placed by automatic annotation (unreviewed entries).

Member: siroheme decarboxylase (EC 4.1.1.111). Genes: Desal_1239 (C6C1Q6)
  siroheme + 2 H(+) = 12,18-didecarboxysiroheme + 2 CO2 [RHEA:19093]
